GMP biosynthesis in Xanthomarina spongicola

Class: Purine metabolism. Proteins placed by automatic annotation (unreviewed entries).

Sub-pathway: GMP from XMP (L-Gln route)
Step 1 of 1: GMP synthase (glutamine-hydrolyzing) (EC 6.3.5.2). Genes: guaA (LX78_01983, A0A316DLT9)
  XMP + L-glutamine + ATP + H2O = GMP + L-glutamate + AMP + diphosphate + 2 H(+) [RHEA:11680]
